L-arginine biosynthesis in Bacteroides faecalis

Class: Amino-acid biosynthesis. Proteins placed by automatic annotation (unreviewed entries).

Sub-pathway: N(2)-acetyl-L-ornithine from L-glutamate
Step 2 of 4: acetylglutamate kinase (EC 2.7.2.8). Genes: argB (KGMB02408_00600, A0A401LNH5)
  N-acetyl-L-glutamate + ATP = N-acetyl-L-glutamyl 5-phosphate + ADP [RHEA:14629]
Step 3 of 4: N-acetyl-gamma-glutamyl-phosphate reductase (EC 1.2.1.38). Genes: argC (KGMB02408_23510, A0A401LV62)
  N-acetyl-L-glutamate 5-semialdehyde + phosphate + NADP(+) = N-acetyl-L-glutamyl 5-phosphate + NADPH + H(+) [RHEA:21588]

Sub-pathway: carbamoyl phosphate from bicarbonate
Step 1 of 1: carbamoyl-phosphate synthase (glutamine-hydrolyzing) (EC 6.3.5.5). Genes: carA (KGMB02408_07410, A0A401LQF9)
  hydrogencarbonate + L-glutamine + 2 ATP + H2O = carbamoyl phosphate + L-glutamate + 2 ADP + phosphate + 2 H(+) [RHEA:18633]
  L-glutamine + H2O = L-glutamate + NH4(+) [RHEA:15889]

Sub-pathway: L-arginine from L-ornithine and carbamoyl phosphate
Step 3 of 3: argininosuccinate lyase (EC 4.3.2.1). Genes: argH (KGMB02408_23600, A0A401LV70)
  2-(N(omega)-L-arginino)succinate = fumarate + L-arginine [RHEA:24020]

Not placed at a step:
Member: N-succinylornithine carbamoyltransferase (EC 2.1.3.11). Genes: argF' (KGMB02408_23790, A0A401LV97)
  N(2)-succinyl-L-ornithine + carbamoyl phosphate = N(2)-succinyl-L-citrulline + phosphate + H(+) [RHEA:25884]
Other members. Genes: argR (KGMB02408_23480, A0A401LV59), KGMB02408_23500 (A0A401LV60)
